Acetyl-CoA biosynthesis in Streptomyces mangrovi

Class: Metabolic intermediate biosynthesis. Proteins placed by automatic annotation (unreviewed entries).

Sub-pathway: acetyl-CoA from acetate
Step 1 of 2: acetate kinase (EC 2.7.2.1). Genes: ackA (SAMN05192584_10290, A0A1I3V2Z5)
  acetate + ATP = acetyl phosphate + ADP [RHEA:11352]
Step 2 of 2: phosphate acetyltransferase (EC 2.3.1.8). Genes: SAMN05192584_10289 (A0A1I3V2A5)
  acetyl-CoA + phosphate = acetyl phosphate + CoA [RHEA:19521]
